Methane metabolism in Bacteroides faecalis
Subsystem of 2447885.3 (emmamglass/ProbioticsAndWomensHealth), a genome-scale metabolic model of Bacteroides faecalis. It holds 7 reactions and 13 genes.
The model file names no subsystems; reactions are grouped by the subsystem or pathway that their identifiers have in BiGG, VMH, KEGG or MetaCyc, so a group may be only a fragment of its pathway.
Gene identifiers with a prefix, such as metf:CFE53_05960, appear to be sequence matches in KEGG and can belong to other species.

reaction | equation | compartment | EC | gene rule | PMID
rxn33380_c: carbon-monoxide,water:ferredoxin oxidoreductase | CO2 + 3 H+ + Reducedferredoxin <=> CO + H2O + Oxidizedferredoxin | cytosol | 1.2.7.4 | metf:CFE53_05960 or ddh:Desde_3263 | -
rxn15964_c: 5,10-methylenetetrahydromethanopterin:glycine hydroxymethyltransferase | H4MPT + L-Serine <=> 5,10-Methylenetetrahydromethanopterin + H2O + Glycine | cytosol | 2.1.2.-, 2.1.2.1 | btho:Btheta7330_02358 or aji:C0Z10_10315 | -
rxn31335_c: Fructose-Bisphosphate Aldolase, Putative | Glycerone-phosphate + Glyceraldehyde3-phosphate <=> D-fructose-1,6-bisphosphate | cytosol | 4.1.2.13 | bcae:A4V03_12445 or btho:Btheta7330_01634 or bth:BT_1659 | -
rxn31218_c: Fructose-1,6-Bisphosphatase, Putative / D-Fructose-1,6-Bisphosphate 1-Phosphohydrolase, Putative / Fbpase, Putative | D-fructose-1,6-bisphosphate + H2O <=> Phosphate + D-fructose-6-phosphate | cytosol | 3.1.3.11 | bcae:A4V03_06995 | -
rxn34257_c: Phosphofructokinase | ATP + D-fructose-6-phosphate <=> ADP + H+ + D-fructose-1,6-bisphosphate | cytosol | 2.7.1.11 | bcac:CGC64_18180 or btho:Btheta7330_01638 or bth:BT_3356 | -
rxn38706_c: S-FORMYLGLUTATHIONE-HYDROLASE-RXN | S-Formylglutathione + H2O <=> GSH + Formate + H+ | cytosol | 3.1.2.12 | pgi:PG_0425 | -
rxn33750_c: Formate dehydrogenase (NADP+) | NADP + Formate => NADPH + CO2 | cytosol | 1.17.1.10, 1.2.1.43 | daf:Desaf_1699 | -

Genes: metf:CFE53_05960, ddh:Desde_3263, btho:Btheta7330_02358, aji:C0Z10_10315, bcae:A4V03_06995, daf:Desaf_1699, bcac:CGC64_18180, btho:Btheta7330_01638, bth:BT_3356, bcae:A4V03_12445, btho:Btheta7330_01634, bth:BT_1659, pgi:PG_0425